S-adenosyl-L-methionine biosynthesis in Paraburkholderia monticola

Class: Amino-acid biosynthesis. Proteins placed by automatic annotation (unreviewed entries).

Sub-pathway: S-adenosyl-L-methionine from L-methionine
Step 1 of 1: methionine adenosyltransferase (EC 2.5.1.6). Genes: metK (CI15_06805, A0A149PY25)
  L-methionine + ATP + H2O = S-adenosyl-L-methionine + phosphate + diphosphate [RHEA:21080]
